A KEGG organism pathway
Organism: Paracoccus saliphilus (Prokaryotes > Bacteria > Alphaproteobacteria > Paracoccus)
Genes are placed on KEGG's reference pathway by orthology. The organism may not use every step.

Genes
  JHX88_01940: TolC family outer membrane protein [K12340]
  secD (JHX88_08360): protein translocase subunit SecD [K03072]
  secF (JHX88_08365): protein translocase subunit SecF [K03074]
  secE (JHX88_15650): preprotein translocase subunit SecE [K03073]
  secG (JHX88_12795): preprotein translocase subunit SecG [K03075]
  secY (JHX88_15460): preprotein translocase subunit SecY [K03076]
  yajC (JHX88_08355): preprotein translocase subunit YajC [K03210]
  yidC (JHX88_02490): membrane protein insertase YidC [K03217]
  secA (JHX88_08115): preprotein translocase subunit SecA [K03070; EC 7.4.2.8]
  ftsY (JHX88_10230): signal recognition particle-docking protein FtsY [K03110]
  secB (JHX88_00140): protein-export chaperone SecB [K03071]
  ffh (JHX88_05610): signal recognition particle protein [K03106; EC 3.6.5.4]
  tatA (JHX88_14320): twin-arginine translocase TatA/TatE family subunit [K03116]
  tatB (JHX88_14315): twin-arginine translocase subunit TatB [K03117]
  tatC (JHX88_14310): twin-arginine translocase subunit TatC [K03118]
  tssI (JHX88_05985): type VI secretion system tip protein VgrG [K11904]
  tssI (JHX88_14215): type VI secretion system tip protein VgrG [K11904]
  tssI (JHX88_14765): type VI secretion system tip protein VgrG [K11904]
  tssI (JHX88_18030): type VI secretion system tip protein VgrG [K11904]
  JHX88_02365: type VI secretion system tube protein Hcp [K11903]
  JHX88_18010: type VI secretion system tube protein Hcp [K11903]
  tssM (JHX88_02450): type VI secretion system membrane subunit TssM [K11891]
  tssL (JHX88_02445): type VI secretion system protein TssL, long form [K11892]
  tssH (JHX88_02385): type VI secretion system ATPase TssH [K11907]
  JHX88_21950: conjugal transfer protein TraG

This pathway is Bacterial secretion system - Paracoccus saliphilus.
KEGG pathway psap03070
Class: Environmental Information Processing > Membrane transport
